Butanoate metabolism - Epinephelus lanceolatus (giant grouper)
KEGG pathway ely00650
Organism: Epinephelus lanceolatus (giant grouper) (Eukaryotes > Animals > Fishes > other Teleostei)
Derived from the reference map by orthology, which does not show that the pathway is active here.
Class: Metabolism > Carbohydrate metabolism

[GABA (gamma-Aminobutyrate) shunt (module M00027, complete in this genome)]
1. L-Glutamate => 4-Aminobutanoate. L-Glutamate <=> 4-Aminobutanoate + CO2 (R00261, EC 4.1.1.15). Catalysed by glutamate decarboxylase: 117251457, gad2 (117264668), gad3 (117271445), 117271886.
2. 4-Aminobutanoate <=> Succinate semialdehyde. 4-Aminobutanoate + 2-Oxoglutarate <=> Succinate semialdehyde + L-Glutamate (R01648, EC 2.6.1.19). Catalysed by 4-aminobutyrate aminotransferase / (S)-3-amino-2-methylpropionate transaminase: abat (117267852).
3. Succinate semialdehyde => Succinate. Succinate semialdehyde + NAD+ + H2O <=> Succinate + NADH + H+ (R00713, EC 1.2.1.24). Catalysed by succinate-semialdehyde dehydrogenase: aldh5a1 (117266298).

[Ketone body biosynthesis, acetyl-CoA => acetoacetate/3-hydroxybutyrate/acetone (module M00088, partly present)]
1. Acetyl-CoA <=> Acetoacetyl-CoA. 2 Acetyl-CoA <=> CoA + Acetoacetyl-CoA (R00238, EC 2.3.1.9). Catalysed by acetyl-CoA C-acetyltransferase: acat2 (117270848), acat1 (117272879).
2. Acetoacetyl-CoA + Acetyl-CoA => (S)-3-Hydroxy-3-methylglutaryl-CoA. (S)-3-Hydroxy-3-methylglutaryl-CoA + CoA <=> Acetyl-CoA + H2O + Acetoacetyl-CoA (R01978, EC 2.3.3.10). Catalysed by hydroxymethylglutaryl-CoA synthase: hmgcs1 (117269950).
3. (S)-3-Hydroxy-3-methylglutaryl-CoA => Acetoacetate + Acetyl-CoA. (S)-3-Hydroxy-3-methylglutaryl-CoA <=> Acetyl-CoA + Acetoacetate (R01360, EC 4.1.3.4). Catalysed by hydroxymethylglutaryl-CoA lyase: hmgcll1 (117248751), hmgcl (117266772).
4. Acetoacetate <=> (R)-3-Hydroxybutanoate. (R)-3-Hydroxybutanoate + NAD+ <=> Acetoacetate + NADH + H+ (R01361, EC 1.1.1.30). Catalysed by 3-hydroxybutyrate dehydrogenase: bdh1 (117264464).
5. From the product of step 3: Acetoacetate => Acetone. Reaction R01366. No gene is listed for this step.

[Further reactions]
  Acetoacetate <=> Acetoacetyl-CoA. Succinyl-CoA + Acetoacetate <=> Succinate + Acetoacetyl-CoA (R00410, EC 2.8.3.5). Catalysed by 3-oxoacid CoA-transferase: oxct1a (117252446).
  Acetoacetate => Acetoacetyl-CoA. ATP + Acetoacetate + CoA <=> AMP + Diphosphate + Acetoacetyl-CoA (R01357, EC 6.2.1.16). Catalysed by acetoacetyl-CoA synthetase: aacs (117252927).
  Butanoyl-CoA => Crotonoyl-CoA. Butanoyl-CoA + FAD <=> FADH2 + Crotonoyl-CoA (R01175, EC 1.3.8.1). Catalysed by butyryl-CoA dehydrogenase: acads (117269235).
  Crotonoyl-CoA <=> (S)-3-Hydroxybutanoyl-CoA. (S)-3-Hydroxybutanoyl-CoA <=> Crotonoyl-CoA + H2O (R03026, EC 4.2.1.17). Catalysed by enoyl-CoA hydratase: echs1 (117247973); enoyl-CoA hydratase / 3-hydroxyacyl-CoA dehydrogenase / 3,2-trans-enoyl-CoA isomerase: ehhadh (117251679); enoyl-CoA hydratase / long-chain 3-hydroxyacyl-CoA dehydrogenase: hadhab (117267492), hadhaa (117271127).
  (S)-3-Hydroxybutanoyl-CoA <=> Acetoacetyl-CoA. (S)-3-Hydroxybutanoyl-CoA + NAD+ <=> Acetoacetyl-CoA + NADH + H+ (R01975, EC 1.1.1.35). Catalysed by 3-hydroxyacyl-CoA dehydrogenase: hadh (117255691), 117264646, 117264647; enoyl-CoA hydratase / 3-hydroxyacyl-CoA dehydrogenase / 3,2-trans-enoyl-CoA isomerase: ehhadh.
  2-Oxoglutarate => 2-Hydroxyglutarate. 2-Hydroxyglutarate + FAD <=> 2-Oxoglutarate + FADH2 (R03534, EC 1.1.99.2). Catalysed by 2-hydroxyglutarate dehydrogenase: l2hgdh (117267127).

[Modules complete in this genome]
  GABA (gamma-Aminobutyrate) shunt (M00027)
